Steroid degradation - Stieleria neptunia
KEGG pathway snep00984
Organism: Stieleria neptunia (Prokaryotes > Bacteria > Planctomycetota > Stieleria)
Derived from the reference map by orthology, which does not show that the pathway is active here.
Class: Metabolism > Xenobiotics biodegradation and metabolism

## Reactions
* 3-[(3aS,4S,5R,7aS)-5-Hydroxy-7a-methyl-1-oxooctahydro-1H-inden-4-yl]-3-oxopropanoyl-CoA => Acetyl-CoA + (3aS,4S,5R,7aS)-5-Hydroxy-7a-methyl-1-oxooctahydro-1H-indene-4-carboxyl-CoA. 3-[(3aS,4S,5R,7aS)-5-Hydroxy-7a-methyl-1-oxooctahydro-1H-inden-4-yl]-3-oxopropanoyl-CoA + CoA <=> (3aS,4S,5R,7aS)-5-Hydroxy-7a-methyl-1-oxooctahydro-1H-indene-4-carboxyl-CoA + Acetyl-CoA (R13479, EC 2.3.1.16). Catalysed by acetyl-CoA acyltransferase: phbA (Enr13x_49140).
* 9-Carboxy-6-methyl-3,7-dioxononanoyl-CoA => Acetyl-CoA + 7-Carboxy-4-methyl-5-oxoheptanoyl-CoA. 9-Carboxy-6-methyl-3,7-dioxononanoyl-CoA + CoA <=> 7-Carboxy-4-methyl-5-oxoheptanoyl-CoA + Acetyl-CoA (R13483, EC 2.3.1.16). Catalysed by acetyl-CoA acyltransferase: phbA.
* 3,24-Dioxocholest-4-en-26-oyl-CoA => Propanoyl-CoA + 3-Oxochol-4-en-24-oyl-CoA. 3,24-Dioxocholest-4-en-26-oyl-CoA + CoA <=> 3-Oxochol-4-en-24-oyl-CoA + Propanoyl-CoA (R13467, EC 2.3.1.16). Catalysed by acetyl-CoA acyltransferase: phbA.
* 3,22-Dioxochol-4-en-24-oyl-CoA => Acetyl-CoA + 3-Oxopregnene-20-carboxyl-CoA. 3,22-Dioxochol-4-en-24-oyl-CoA + CoA <=> 3-Oxopregnene-20-carboxyl-CoA + Acetyl-CoA (R13471, EC 2.3.1.16). Catalysed by acetyl-CoA acyltransferase: phbA.
